EMBL GEMs Corynebacterium diphtheriae NCTC11397: Alternate Carbon Metabolism
Organism: Corynebacterium diphtheriae NCTC11397
62 reactions and 41 genes.
The model file names no subsystems; reactions are grouped by the subsystem or pathway that their identifiers have in BiGG, VMH, KEGG or MetaCyc, so a group may be only a fragment of its pathway.

1. 5-dehydro-D-gluconate reductase, EC 1.1.1.69
   5-Dehydro-D-gluconate + H+ + NADPH <-> D-Gluconate + NADP+  (cytosol)
   Genes: AT687_RS00855 [WP_003850328_1]

2. Gluconokinase, EC 2.7.1.12
   ATP + D-Gluconate -> 6-Phospho-D-gluconate + ADP + H+  (cytosol)
   Genes: AT687_RS00845 [WP_014316235_1]

3. Aldehyde dehydrogenase (propanal, NADP)
   H2O + NADP+ + Propanal -> 2 H+ + NADPH + Propionate (n-C3:0)  (cytosol)
   Genes: exaC [WP_014319427_1]

4. Acetate-CoA ligase (ADP-forming), EC 6.2.1.13
   ATP + CoA + Propionate (n-C3:0) -> ADP + Phosphate + Propanoyl-CoA  (cytosol)

5. Pyruvate synthase
   2-Oxobutanoate + CoA + Ferredoxin (oxidized form 4:2) <-> CO2 + H+ + Propanoyl-CoA + Ferredoxin (reduced form 4:2)  (cytosol)

6. Propanoyl-CoA: succinate CoA-transferase, EC 2.8.3.1
   Propanoyl-CoA + Succinate -> Propionate (n-C3:0) + Succinyl-CoA  (cytosol)
   Genes: AT687_RS09280 [WP_014310767_1]

7. Propionate kinase, EC 2.7.2.15
   ADP + Propanoyl phosphate <-> ATP + Propionate (n-C3:0)  (cytosol)
   Genes: otsB [WP_014319319_1]

8. Methylmalonyl-CoA mutase, EC 5.4.99.2
   Succinyl-CoA -> (R)-Methylmalonyl-CoA  (cytosol)
   Genes: scpA [WP_014319098_1] and AT687_RS06165 [WP_014319099_1]

9. Methylmalonyl-CoA epimerase, EC 5.1.99.1
   (R)-Methylmalonyl-CoA <-> (S)-Methylmalonyl-CoA  (cytosol)
   Genes: mce [WP_003851112_1]

10. Methylmalonyl-CoA decarboxylase, EC 4.1.1.9
   H+ + (S)-Methylmalonyl-CoA -> CO2 + Propanoyl-CoA  (cytosol)

11. Phosphate acetyltransferase, EC 2.3.1.8
   Phosphate + Propanoyl-CoA -> CoA + Propanoyl phosphate  (cytosol)
   Genes: pta [WP_014319379_1]

12. N-acetylmannosamine 6-phosphate epimerase, EC 5.1.3.9
   N-Acetyl-D-mannosamine 6-phosphate <-> N-Acetyl-D-glucosamine 6-phosphate  (cytosol)
   Genes: AT687_RS02205 [WP_014318683_1]

13. N-acetylglucosamine-6-phosphate deacetylase, EC 3.5.1.25
   N-Acetyl-D-glucosamine 6-phosphate + H2O -> Acetate + D-Glucosamine 6-phosphate  (cytosol)
   Genes: AT687_RS02210 [WP_010934354_1]

14. Glucosamine-6-phosphate deaminase, EC 3.5.99.6
   D-Glucosamine 6-phosphate + H2O -> D-Fructose 6-phosphate + Ammonium  (cytosol)
   Genes: nagB [WP_014301436_1]

15. D-fructose 6-phosphate phosphatase
   D-Fructose 6-phosphate + H2O -> D-Fructose + Phosphate  (cytosol)
   Genes: AT687_RS03840 [WP_014318854_1]

16. Hexokinase (D-fructose:ATP), EC 2.7.1.4
   ATP + D-Fructose -> ADP + D-Fructose 6-phosphate + H+  (cytosol)

17. Mannose-6-phosphate isomerase, EC 5.3.1.8
   D-Mannose 6-phosphate <-> D-Fructose 6-phosphate  (cytosol)
   Genes: manA [WP_014303056_1]

18. Xylose isomerase, EC 5.3.1.5
   D-Glucose <-> D-Fructose  (cytosol)

19. Cytidine hydrolase, EC 3.2.2.8
   Cytidine + H2O -> Cytosine + D-Ribose  (cytosol)
   Genes: AT687_RS07185 [WP_003851913_1] or uriH [WP_014319243_1]

20. Ribokinase, EC 2.7.1.15
   ATP + D-Ribose -> ADP + H+ + Alpha-D-Ribose 5-phosphate  (cytosol)
   Genes: AT687_RS02865 [WP_014318751_1]

21. Ribose 5-phosphate phosphatase
   H2O + Alpha-D-Ribose 5-phosphate -> Phosphate + D-Ribose  (cytosol)
   Genes: AT687_RS03840 [WP_014318854_1]

22. Beta-fructofuranosidase, EC 3.2.1.26
   H2O + Sucrose 6-phosphate -> D-Fructose + D-Glucose 6-phosphate  (cytosol)
   Genes: AT687_RS04335 [WP_003850973_1]

23. Phosphoglucomutase, EC 5.4.2.5
   D-Glucose 1-phosphate <-> D-Glucose 6-phosphate  (cytosol)
   Genes: AT687_RS06090 [WP_010934931_1] or pgm [WP_014319279_1]

24. Alpha,alpha-trehalose-phosphate synthase (UDP-forming), EC 2.4.1.15
   D-Glucose 6-phosphate + UDPglucose -> H+ + Alpha,alpha'-Trehalose 6-phosphate + UDP  (cytosol)
   Genes: AT687_RS09480 [WP_014319318_1]

25. Trehalose-6-phosphate hydrolase, EC 3.2.1.93
   H2O + Alpha,alpha'-Trehalose 6-phosphate -> D-Glucose 6-phosphate + D-Glucose  (cytosol)
   Genes: AT687_RS04755 [WP_014318951_1]

26. Trehalose-phosphatase, EC 3.1.3.12
   H2O + Alpha,alpha'-Trehalose 6-phosphate -> Phosphate + Trehalose  (cytosol)
   Genes: otsB [WP_014319319_1]

27. Maltose trehalose isomerase, EC 5.4.99.16
   Trehalose <-> Maltose  (cytosol)
   Genes: AT687_RS02270 [WP_014318687_1]

28. Amylomaltase (maltotriose), EC 2.4.1.25
   Maltose + Maltotriose -> D-Glucose + Maltotetraose  (cytosol)
   Genes: malQ [WP_014319232_1]

29. Amylomaltase (maltotetraose), EC 2.4.1.25
   Maltose + Maltotetraose -> D-Glucose + Maltopentaose  (cytosol)
   Genes: malQ [WP_014319232_1]

30. Amylomaltase (maltopentaose), EC 2.4.1.25
   Maltose + Maltopentaose -> D-Glucose + Maltohexaose  (cytosol)
   Genes: malQ [WP_014319232_1]

31. Amylomaltase (maltohexaose), EC 2.4.1.25
   Maltose + Maltohexaose -> D-Glucose + Maltoheptaose  (cytosol)
   Genes: malQ [WP_014319232_1]

32. Maltodextrin glucosidase (maltoheptaose), EC 3.2.1.20
   H2O + Maltoheptaose -> D-Glucose + Maltohexaose  (cytosol)
   Genes: WP_071570682.1

33. Maltodextrin glucosidase (maltohexaose), EC 3.2.1.20
   H2O + Maltohexaose -> D-Glucose + Maltopentaose  (cytosol)
   Genes: WP_071570682.1

34. Maltodextrin glucosidase (maltopentaose), EC 3.2.1.74
   H2O + Maltopentaose -> D-Glucose + Maltotetraose  (cytosol)
   Genes: WP_071570682.1

35. Maltodextrin glucosidase (maltotetraose)
   H2O + Maltotetraose -> D-Glucose + Maltotriose  (cytosol)
   Genes: WP_071570682.1

36. Maltodextrin glucosidase (maltotriose), EC 3.2.1.20
   H2O + Maltotriose -> D-Glucose + Maltose  (cytosol)
   Genes: WP_071570682.1

37. Maltodextrin phosphorylase (maltopentaose), EC 2.4.1.1
   Maltopentaose + Phosphate <-> D-Glucose 1-phosphate + Maltotetraose  (cytosol)
   Genes: AT687_RS07580 [WP_014319181_1]

38. Maltodextrin phosphorylase (maltohexaose), EC 2.4.1.1
   Maltohexaose + Phosphate <-> D-Glucose 1-phosphate + Maltopentaose  (cytosol)
   Genes: AT687_RS07580 [WP_014319181_1]

39. Maltodextrin phosphorylase (maltoheptaose), EC 2.4.1.1
   Maltoheptaose + Phosphate <-> D-Glucose 1-phosphate + Maltohexaose  (cytosol)
   Genes: AT687_RS07580 [WP_014319181_1]

40. Fructose-1-phosphate kinase, EC 2.7.1.56
   ATP + D-Fructose 1-phosphate -> ADP + D-Fructose 1,6-bisphosphate + H+  (cytosol)
   Genes: pfkB [WP_014319136_1]

41. Galactokinase, EC 2.7.1.6
   ATP + D-Galactose <-> ADP + Alpha-D-Galactose 1-phosphate + H+  (cytosol)
   Genes: galK [WP_014306772_1]

42. Hydroxypyruvate reductase (NADH), EC 1.1.1.81
   H+ + Hydroxypyruvate + NADH -> (R)-Glycerate + NAD+  (cytosol)
   Genes: AT687_RS03925 [WP_014318863_1]

43. Hydroxypyruvate reductase (NADPH), EC 1.1.1.81
   H+ + Hydroxypyruvate + NADPH -> (R)-Glycerate + NADP+  (cytosol)
   Genes: AT687_RS03925 [WP_014318863_1]

44. L-idonate 5-dehydrogenase, EC 1.1.1.366
   5-Dehydro-D-gluconate + H+ + NADH <-> L-Idonate + NAD+  (cytosol)
   Genes: AT687_RS00850 [WP_014318524_1]

45. L-indonate 5-dehydrogenase (NADP), EC 1.1.1.264
   5-Dehydro-D-gluconate + H+ + NADPH -> L-Idonate + NADP+  (cytosol)
   Genes: AT687_RS00850 [WP_014318524_1]

46. Lactaldehyde dehydrogenase, EC 1.2.1.22
   H2O + L-Lactaldehyde + NAD+ -> 2 H+ + L-Lactate + NADH  (cytosol)
   Genes: exaC [WP_014319427_1]

47. 2-Oxobutanoate formate lyase, EC 2.3.1.54
   2-Oxobutanoate + CoA -> Formate + Propanoyl-CoA  (cytosol)
   Genes: pflB [WP_021334840_1] or (pflA [WP_014301348_1] and pflB [WP_021334840_1])

48. Oxalyl-CoA decarboxylase, EC 4.1.1.8
   H+ + Oxalyl-CoA -> CO2 + Formyl-CoA  (cytosol)

49. Phosphoglycolate phosphatase, EC 3.1.3.18
   2-Phosphoglycolate + H2O -> Glycolate + Phosphate  (cytosol)
   Genes: AT687_RS08150 [WP_003852277_1]

50. Phosphomannomutase, EC 5.4.2.8
   D-Mannose 1-phosphate <-> D-Mannose 6-phosphate  (cytosol)
   Genes: AT687_RS00945 [WP_014318537_1] or AT687_RS03020 [WP_014318770_1] or glmM [WP_021334883_1]

51. Mannose 6-phosphate phosphatase
   H2O + D-Mannose 6-phosphate -> D-Mannose + Phosphate  (cytosol)
   Genes: AT687_RS05695 [WP_014316711_1] or AT687_RS03840 [WP_014318854_1]

52. Hexokinase (D-mannose:ATP), EC 2.7.1.7
   ATP + D-Mannose -> ADP + H+ + D-Mannose 6-phosphate  (cytosol)

53. Phosphopentomutase 2 (deoxyribose), EC 5.4.2.7
   2-Deoxy-D-ribose 1-phosphate <-> 2-Deoxy-D-ribose 5-phosphate  (cytosol)

54. Deoxyribose-phosphate aldolase, EC 4.1.2.4
   2-Deoxy-D-ribose 5-phosphate -> Acetaldehyde + Glyceraldehyde 3-phosphate  (cytosol)
   Genes: deoC [WP_014302786_1]

55. Aldehyde dehydrogenase (acetaldehyde, NAD), EC 1.2.1.5
   Acetaldehyde + H2O + NAD+ -> Acetate + 2 H+ + NADH  (cytosol)
   Genes: exaC [WP_014319427_1]

56. Aldehyde dehydrogenase (acetaldehyde, NADP), EC 1.2.1.5
   Acetaldehyde + H2O + NADP+ -> Acetate + 2 H+ + NADPH  (cytosol)
   Genes: exaC [WP_014319427_1]

57. Sucrose hydrolyzing enzyme, EC 3.2.1.48
   H2O + Sucrose -> D-Fructose + D-Glucose  (cytosol)
   Genes: AT687_RS04335 [WP_003850973_1]

58. UDPglucose 4-epimerase, EC 5.1.3.2
   UDPglucose <-> UDPgalactose  (cytosol)
   Genes: galE [WP_014316798_1]

59. Uridine hydrolase, EC 3.2.2.3
   H2O + Uridine -> D-Ribose + Uracil  (cytosol)
   Genes: AT687_RS07185 [WP_003851913_1] or uriH [WP_014319243_1]

60. Glycerol-3-phosphatase, EC 3.1.3.21
   Glycerol 3-phosphate + H2O -> Glycerol + Phosphate  (cytosol)
   Genes: AT687_RS03840 [WP_014318854_1]

61. Glycerol dehydrogenase, EC 1.1.1.6
   Glycerol + NAD+ -> Dihydroxyacetone + H+ + NADH  (cytosol)
   Genes: AT687_RS09145 [WP_014319285_1]

62. Glycerol kinase, EC 2.7.1.30
   ATP + Glycerol -> ADP + Glycerol 3-phosphate + H+  (cytosol)
   Genes: glpK [WP_010935685_1]